# Amino acid metabolism > degradation > aromatic amino acid > tyrosine > tyrosine aminotransferase (TAT)

Organism: Prasinoderma coloniale
Source: MapMan bin assignment (PLAZA 5.0)

Genes assigned to this bin (1):
- PRCOL_00005983

Identifier: 4.2.8.4.1
Parent bin: Amino acid metabolism > degradation > aromatic amino acid > tyrosine
